A KEGG organism pathway
Organism: Sporosarcina jeotgali (Prokaryotes > Bacteria > Bacilli > Sporosarcina)
The steps and any description are KEGG's general ones. This genome's genes are matched to them by orthology.
Only part of this genome's gene assignments is listed here.

[Reactions]
- UDP-N-acetyl-D-glucosamine + di-trans,poly-cis-Undecaprenyl phosphate => N-Acetyl-alpha-D-glucosaminyl-diphospho-ditrans,octacis-undecaprenol. UDP-N-acetyl-D-glucosamine + di-trans,poly-cis-Undecaprenyl phosphate <=> N-Acetyl-alpha-D-glucosaminyl-diphospho-ditrans,octacis-undecaprenol + UMP (R12859, EC 2.7.8.33). Catalysed by UDP-GlcNAc:undecaprenyl-phosphate/decaprenyl-phosphate GlcNAc-1-phosphate transferase: PGH26_03295.
- Phosphatidylglycerol + Glc2-DAG => GroP-Glc2DAG. Phosphatidylglycerol + Glc2-DAG <=> 1,2-Diacyl-sn-glycerol + GroP-Glc2DAG (R12900, EC 2.7.8.20). Catalysed by lipoteichoic acid synthase: PGH26_06350.
- Phosphatidylglycerol + GroP-Glc2DAG => Polyglycerolphosphate lipoteichoic acid. n Phosphatidylglycerol + GroP-Glc2DAG <=> n 1,2-Diacyl-sn-glycerol + Polyglycerolphosphate lipoteichoic acid (R12901). Catalysed by lipoteichoic acid synthase: PGH26_06350.
- Phosphatidylglycerol + GroP-Gal-Glc-DAG => Polyglycerolphosphate lipoteichoic acid. n Phosphatidylglycerol + GroP-Gal-Glc-DAG <=> n 1,2-Diacyl-sn-glycerol + Polyglycerolphosphate lipoteichoic acid (R12813). Catalysed by lipoteichoic acid synthase: PGH26_06350.

The pathway described above: Teichoic acid biosynthesis - Sporosarcina jeotgali
KEGG pathway sjt00552
Class: Metabolism > Glycan biosynthesis and metabolism
